Phenylacetate degradation in Corynebacterium gallinarum

Class: Aromatic compound metabolism. Proteins placed by automatic annotation (unreviewed entries).

Member: phenylacetate--CoA ligase (EC 6.2.1.30). Genes: H9627_03360 (A0A8I0LGV8)
  2-phenylacetate + ATP + CoA = phenylacetyl-CoA + AMP + diphosphate [RHEA:20956]
